EMBL GEMs Deferrisoma camini S3R1: Glutamate metabolism
Organism: Deferrisoma camini S3R1
5 reactions and 8 genes.
The model file names no subsystems; reactions are grouped by the subsystem or pathway that their identifiers have in BiGG, VMH, KEGG or MetaCyc, so a group may be only a fragment of its pathway.

reaction | equation | compartment | EC | gene rule | PMID
GLNS: Glutamine synthetase | ATP + L-Glutamate + Ammonium → ADP + L-Glutamine + H+ + Phosphate | cytosol | 6.3.1.2 | WP_025322673.1 or WP_025323511.1 | -
GLUN: Glutaminase | L-Glutamine + H2O → L-Glutamate + Ammonium | cytosol | 6.3.5.5 | WP_025321497.1 | -
GLUDC: Glutamate Decarboxylase | L-Glutamate + H+ → 4-Aminobutanoate + CO2 | cytosol | 4.1.1.15 | WP_051463178.1 | -
GLUDxi: Glutamate dehydrogenase  NAD | L-Glutamate + H2O + NAD+ → 2-Oxoglutarate + H+ + NADH + Ammonium | cytosol | 1.4.1.4 | WP_025322322.1 | -
GLUSy: Glutamate synthase (NADPH) | 2-Oxoglutarate + L-Glutamine + H+ + NADPH → 2 L-Glutamate + NADP+ | cytosol | 1.4.1.13 | (WP_025322691.1 and WP_025322692.1) or (WP_025322692.1 and WP_025324396.1) | -

Genes: WP_025322673.1, WP_025323511.1, WP_051463178.1, WP_025322322.1, WP_025321497.1, WP_025322691.1, WP_025322692.1, WP_025324396.1